Disease: Vacuolar Neuromyopathy
Species: Mus musculus
Database: Rat Genome Database disease ontology annotations
Identifier: DOID:9005244
Synonyms: MDRV; Muscular Dystrophy, Autosomal Dominant, With Rimmed Vacuoles
Parent terms: is a muscular dystrophy
Evidence codes: ISO sequence orthology

Genes annotated directly (2):
- Dnajb6 (DnaJ heat shock protein family (Hsp40) member B6): ISO from ClinVar PMID:16199547
- Plin4 (perilipin 4): ISO from CTD; ISO from OMIM; ISO from ClinVar PMID:25741868
